Lipoprotein biosynthesis (diacylglyceryl transfer) in Desulfoluna butyratoxydans

Class: Protein modification. Proteins placed by automatic annotation (unreviewed entries).

Member: phosphatidylglycerol--prolipoprotein diacylglyceryl transferase (EC 2.5.1.145). Genes: lgt (MSL71_9680, A0A4U8YIX5), lgt (MSL71_37950, A0A4U8YVX2)
  L-cysteinyl-[prolipoprotein] + a 1,2-diacyl-sn-glycero-3-phospho-(1'-sn-glycerol) = an S-1,2-diacyl-sn-glyceryl-L-cysteinyl-[prolipoprotein] + sn-glycerol 1-phosphate + H(+) [RHEA:56712]
